Pathway: Mismatch repair - Azospirillum thiophilum
KEGG pathway ati03430
Organism: Azospirillum thiophilum (Prokaryotes > Bacteria > Alphaproteobacteria > Azospirillum)
Projected from a reference pathway through KEGG orthologs, so not all of it need apply to this organism.
Class: Genetic Information Processing > Replication and repair

DNA mismatch repair (MMR) is a highly conserved biological pathway that plays a key role in maintaining genomic stability. MMR corrects DNA mismatches generated during DNA replication, thereby preventing mutations from becoming permanent in dividing cells. MMR also suppresses homologous recombination and was recently shown to play a role in DNA damage signaling. Defects in MMR are associated with genome-wide instability, predisposition to certain types of cancer including HNPCC, resistance to certain chemotherapeutic agents, and abnormalities in meiosis and sterility in mammalian systems. The Escherichia coli MMR pathway has been extensively studied and is well characterized. In E. coli, the mismatch-activated MutS-MutL-ATP complex licenses MutH to incise the nearest unmethylated GATC sequence. UvrD and an exonuclease generate a gap. This gap is filled by pol III and DNA ligase. The GATC sites are then methylated by Dam. Several human MMR proteins have been identified based on their homology to E. coli MMR proteins. These include human homologs of MutS and MutL. Although E. coli MutS and MutL proteins are homodimers, human MutS and MutL homologs are heterodimers. The role of hemimethylated dGATC sites as a signal for strand discrimination is not conserved from E. coli to human. Human MMR is presumed to be nick-directed in vivo, and is thought to discriminate daughter and template strands using a strand-specific nick.

## Genes
* AL072_11245: DNA mismatch repair protein MutS [K03555]
* AL072_08940: DNA mismatch repair protein MutL [K03572]
* AL072_08980: DNA helicase II [K03657; EC 5.6.2.4]
* AL072_08875: exodeoxyribonuclease VII large subunit [K03601; EC 3.1.11.6]
* AL072_16860: exodeoxyribonuclease VII [K03602; EC 3.1.11.6]
* AL072_00090: single-stranded DNA exonuclease [K07462; EC 3.1.-.-]
* AL072_12090: single-stranded DNA-binding protein [K03111]
* AL072_24095: DNA polymerase III subunit alpha [K02337; EC 2.7.7.7]
* AL072_05135: DNA polymerase III subunit beta [K02338; EC 2.7.7.7]
* AL072_02015: DNA polymerase III subunit gamma/tau [K02343; EC 2.7.7.7]
* AL072_03085: DNA polymerase III subunit delta [K02340; EC 2.7.7.7]
* AL072_10660: DNA polymerase III subunit delta' [K02341; EC 2.7.7.7]
* AL072_03775: DNA polymerase III [K02342; EC 2.7.7.7]
* AL072_04530: DNA polymerase III subunit epsilon [K02342; EC 2.7.7.7]
* AL072_06750: exonuclease [K02342; EC 2.7.7.7]
* AL072_07645: exonuclease [K02342; EC 2.7.7.7]
* AL072_23255: DNA polymerase III subunit epsilon [K02342; EC 2.7.7.7]
* AL072_00035: DNA polymerase III subunit chi [K02339; EC 2.7.7.7]
* AL072_08470: aromatic ring-opening dioxygenase LigA [K01972; EC 6.5.1.2]
